Organism: Pyrus bretschneideri
Source: PlantRegMap
Method: promoter scan with the factor's binding motif, no further support

Genes with the motif in their promoter (173):
Pbr009705.1, Pbr025277.1, Pbr030493.1, Pbr015909.1, Pbr034454.1, Pbr012129.1, Pbr040189.1, Pbr013992.1, Pbr006059.2, Pbr041811.2, Pbr029789.1, Pbr027649.1, Pbr001079.1, Pbr011294.1, Pbr010781.1, Pbr005634.1, Pbr022486.1, Pbr036762.1, Pbr018465.1, Pbr008181.1, Pbr011801.1, Pbr027347.1, Pbr003690.1, Pbr033021.1, Pbr009524.1,
Pbr010906.1, Pbr006436.1, Pbr035049.1, Pbr029865.1, Pbr006979.1, Pbr039204.1, Pbr041397.1, Pbr019472.1, Pbr021631.1, Pbr006526.1, Pbr007265.1, Pbr031054.2, Pbr041574.1, Pbr026940.1, Pbr017552.1, Pbr014266.1, Pbr030006.1, Pbr001286.1, Pbr040040.1, Pbr031040.1, Pbr042723.1, Pbr021433.1, Pbr010639.2, Pbr031027.1, Pbr004914.1,
Pbr006402.1, Pbr005445.1, Pbr006449.1, Pbr019510.1, Pbr006056.1, Pbr038103.1, Pbr020215.1, Pbr019251.1, Pbr025873.1, Pbr015765.2, Pbr031764.1, Pbr005284.1, Pbr031085.1, Pbr028503.1, Pbr018870.1, Pbr019881.1, Pbr028725.1, Pbr025155.1, Pbr042781.1, Pbr004666.1, Pbr030962.1, Pbr009566.1, Pbr003697.1, Pbr005402.1, Pbr004201.3,
Pbr027391.1, Pbr042902.1, Pbr001420.1, Pbr018817.1, Pbr036209.1, Pbr039287.1, Pbr027283.2, Pbr017351.1, Pbr000420.1, Pbr007383.1, Pbr015698.1, Pbr029058.1, Pbr041891.1, Pbr005887.1, Pbr012507.1, Pbr015684.2, Pbr006395.1, Pbr016483.1, Pbr014411.1, Pbr034567.1, Pbr038981.1, Pbr007789.1, Pbr000136.1, Pbr029107.1, Pbr034007.1,
Pbr005789.1, Pbr006978.1, Pbr023431.1, Pbr003086.1, Pbr040958.1, Pbr019882.1, Pbr035034.1, Pbr012685.1, Pbr005245.1, Pbr001170.1, Pbr035231.1, Pbr018121.1, Pbr016059.1, Pbr017326.1, Pbr034027.1, Pbr032632.1, Pbr032819.1, Pbr025669.1, Pbr008625.1, Pbr037491.1, Pbr023914.1, Pbr022732.1, Pbr011405.1, Pbr018309.1, Pbr033734.1,
Pbr005772.1, Pbr013259.1, Pbr030457.1, Pbr013935.1, Pbr006315.1, Pbr040276.1, Pbr016047.1, Pbr003161.1, Pbr027550.1, Pbr042689.1, Pbr003600.1, Pbr033760.1, Pbr005676.1, Pbr034002.1, Pbr002727.1, Pbr026742.1, Pbr031479.1, Pbr009811.1, Pbr006486.1, Pbr026651.1, Pbr018635.1, Pbr021646.1, Pbr029961.1, Pbr015827.1, Pbr034772.1,
Pbr031905.1, Pbr026964.1, Pbr004139.1, Pbr031068.1, Pbr024998.1, Pbr010927.1, Pbr019172.1, Pbr009571.1, Pbr005562.1, Pbr022871.1, Pbr042686.1, Pbr026636.1, Pbr040663.1, Pbr032244.1, Pbr028901.2, Pbr042866.1, Pbr040922.1, Pbr035945.1, Pbr017974.1, Pbr029405.1, Pbr042855.1, Pbr030027.1, Pbr019542.1

Regulon: Pbr030604.1 targets
